Organism: Arenibacter aquaticus. Proteins placed by automatic annotation (unreviewed entries).

Sub-pathway: L-homocysteine from O-succinyl-L-homoserine
Step 1 of 1. Genes: metZ (EHW67_14535, A0A430K187)
  O-succinyl-L-homoserine + hydrogen sulfide = L-homocysteine + succinate [RHEA:27826]

Sub-pathway: L-homoserine from L-aspartate
Step 1 of 3: aspartate kinase (EC 2.7.2.4). Genes: EHW67_01590 (A0A3S0IQH0)
  L-aspartate + ATP = 4-phospho-L-aspartate + ADP [RHEA:23776]
Step 1 of 3: aspartate kinase (EC 2.7.2.4); homoserine dehydrogenase (EC 1.1.1.3). Genes: EHW67_10110 (A0A3S0CKG8), EHW67_14540 (A0A3S0ILI8)
  L-aspartate + ATP = 4-phospho-L-aspartate + ADP [RHEA:23776]
  L-homoserine + NAD(+) = L-aspartate 4-semialdehyde + NADH + H(+) [RHEA:15757]
  L-homoserine + NADP(+) = L-aspartate 4-semialdehyde + NADPH + H(+) [RHEA:15761]
Step 2 of 3: aspartate-semialdehyde dehydrogenase (EC 1.2.1.11). Genes: asd (EHW67_05955, A0A3S0C8W4)
  L-aspartate 4-semialdehyde + phosphate + NADP(+) = 4-phospho-L-aspartate + NADPH + H(+) [RHEA:24284]

Sub-pathway: L-methionine from L-homocysteine (MetE route)
Step 1 of 1: 5-methyltetrahydropteroyltriglutamate--homocysteine S-methyltransferase (EC 2.1.1.14). Genes: metE (EHW67_16725, A0A3S0CI13)
  5-methyltetrahydropteroyltri-L-glutamate + L-homocysteine = tetrahydropteroyltri-L-glutamate + L-methionine [RHEA:21196]

Sub-pathway: L-methionine from L-homocysteine (MetH route)
Step 1 of 1: methionine synthase (EC 2.1.1.13). Genes: EHW67_14480 (A0A3S0AXU5)
  (6S)-5-methyl-5,6,7,8-tetrahydrofolate + L-homocysteine = (6S)-5,6,7,8-tetrahydrofolate + L-methionine [RHEA:11172]

Pathway: L-methionine biosynthesis via de novo pathway (amino-acid biosynthesis) in Arenibacter aquaticus.
